L-histidine biosynthesis in Marinobacter algicola DG893

Class: Amino-acid biosynthesis. Proteins placed by automatic annotation (unreviewed entries).

Sub-pathway: L-histidine from 5-phospho-alpha-D-ribose 1-diphosphate
Step 1 of 9: ATP phosphoribosyltransferase (EC 2.4.2.17). Genes: hisG (MDG893_01410, A6F4X1)
  1-(5-phospho-beta-D-ribosyl)-ATP + diphosphate = 5-phospho-alpha-D-ribose 1-diphosphate + ATP [RHEA:18473]
Step 2 of 9: phosphoribosyl-ATP diphosphatase (EC 3.6.1.31). Genes: hisE (MDG893_04512, A6EYT9)
  1-(5-phospho-beta-D-ribosyl)-ATP + H2O = 1-(5-phospho-beta-D-ribosyl)-5'-AMP + diphosphate + H(+) [RHEA:22828]
Step 3 of 9: phosphoribosyl-AMP cyclohydrolase (EC 3.5.4.19); phosphoribosyl-ATP diphosphatase (EC 3.6.1.31). Genes: hisI (MDG893_04507, A6EYT8)
  1-(5-phospho-beta-D-ribosyl)-5'-AMP + H2O = 1-(5-phospho-beta-D-ribosyl)-5-[(5-phospho-beta-D-ribosylamino)methylideneamino]imidazole-4-carboxamide [RHEA:20049]
  1-(5-phospho-beta-D-ribosyl)-ATP + H2O = 1-(5-phospho-beta-D-ribosyl)-5'-AMP + diphosphate + H(+) [RHEA:22828]
Step 4 of 9: 1-(5-phosphoribosyl)-5-[(5-phosphoribosylamino)methylideneamino]imidazole-4-carboxamide isomerase (EC 5.3.1.16). Genes: hisA (MDG893_03720, A6EZF2)
  1-(5-phospho-beta-D-ribosyl)-5-[(5-phospho-beta-D-ribosylamino)methylideneamino]imidazole-4-carboxamide = 5-[(5-phospho-1-deoxy-D-ribulos-1-ylimino)methylamino]-1-(5-phospho-beta-D-ribosyl)imidazole-4-carboxamide [RHEA:15469]
Step 5 of 9: imidazole glycerol-phosphate synthase (EC 4.3.2.10). Genes: hisF (MDG893_03715, A6EZF1)
  5-[(5-phospho-1-deoxy-D-ribulos-1-ylimino)methylamino]-1-(5-phospho-beta-D-ribosyl)imidazole-4-carboxamide + L-glutamine = D-erythro-1-(imidazol-4-yl)glycerol 3-phosphate + 5-amino-1-(5-phospho-beta-D-ribosyl)imidazole-4-carboxamide + L-glutamate + H(+) [RHEA:24793]
Step 5 of 9: imidazole glycerol-phosphate synthase (EC 4.3.2.10); glutaminase (EC 3.5.1.2). Genes: hisH (MDG893_03725, A6EZF3)
  5-[(5-phospho-1-deoxy-D-ribulos-1-ylimino)methylamino]-1-(5-phospho-beta-D-ribosyl)imidazole-4-carboxamide + L-glutamine = D-erythro-1-(imidazol-4-yl)glycerol 3-phosphate + 5-amino-1-(5-phospho-beta-D-ribosyl)imidazole-4-carboxamide + L-glutamate + H(+) [RHEA:24793]
  L-glutamine + H2O = L-glutamate + NH4(+) [RHEA:15889]
Step 6 of 9: imidazoleglycerol-phosphate dehydratase (EC 4.2.1.19). Genes: hisB (MDG893_03730, A6EZF4)
  D-erythro-1-(imidazol-4-yl)glycerol 3-phosphate = 3-(imidazol-4-yl)-2-oxopropyl phosphate + H2O [RHEA:11040]
Step 7 of 9: histidinol-phosphate transaminase (EC 2.6.1.9). Genes: hisC (MDG893_08930, A6F356), hisC (MDG893_01395, A6F5Y3)
  L-histidinol phosphate + 2-oxoglutarate = 3-(imidazol-4-yl)-2-oxopropyl phosphate + L-glutamate [RHEA:23744]
Step 9 of 9: histidinol dehydrogenase (EC 1.1.1.23). Genes: hisD (MDG893_01400, A6F5Y4)
  L-histidinol + 2 NAD(+) + H2O = L-histidine + 2 NADH + 3 H(+) [RHEA:20641]

Not placed at a step:
Other members. Genes: hisZ (MDG893_01735, A6F3J1)
